One subsystem of EMBL GEMs Shimia marina CECT 7688, a genome-scale metabolic model of Shimia marina CECT 7688: 6 reactions and 3 genes.
The model file names no subsystems; reactions are grouped by the subsystem or pathway that their identifiers have in BiGG, VMH, KEGG or MetaCyc, so a group may be only a fragment of its pathway.

1. Aldehyde dehydrogenase  propanal  NAD
   H2O + NAD+ + Propanal => 2 H+ + NADH + Propionate (n-C3:0)  (cytosol)
   Genes: WP_058238542.1

2. Aldehyde dehydrogenase  aminoacetaldehyde  NAD
   H2O + NAD+ + Aminoacetaldehyde => Glycine + H+ + NADH  (cytosol)
   Genes: WP_058238542.1

3. FORAMD, EC 3.5.1.49
   H2O + Formamide => Formate + Ammonium  (cytosol)
   Genes: WP_058238956.1

4. Glyoxalate carboligase, EC 4.1.1.47
   2 Glyoxylate + H+ => CO2 + 2 Hydroxy 3 oxopropanoate  (cytosol)

5. 2 hydroxy 3 oxopropionate reductase  NAD, EC 1.1.1, 1.1.1.60
   (R)-Glycerate + NAD+ <=> H+ + NADH + 2 Hydroxy 3 oxopropanoate  (cytosol)
   Genes: WP_058240712.1

6. Inositol catabolic reactions  lumped
   ATP + 2-Inosose => ADP + Dihydroxyacetone phosphate + 2 H+ + Malonate semialdehyde  (cytosol)

Subsystem: Carbohydrates and related molecules